TRNA-queuosine biosynthesis in Bradyrhizobium canariense

Class: tRNA modification. Proteins placed by automatic annotation (unreviewed entries).

Member: preQ1 synthase (EC 1.7.1.13). Genes: queF (SAMN05444158_1156, A0A1H1PUV6)
  7-aminomethyl-7-carbaguanine + 2 NADP(+) = 7-cyano-7-carbaguanine + 2 NADPH + 3 H(+) [RHEA:13409]
Member: tRNA-guanosine(34) preQ1 transglycosylase (EC 2.4.2.29). Genes: tgt (SAMN05444158_1233, A0A1H1Q1A2)
  7-aminomethyl-7-carbaguanine + guanosine(34) in tRNA = 7-aminomethyl-7-carbaguanosine(34) in tRNA + guanine [RHEA:24104]
Member: S-adenosylmethionine:tRNA ribosyltransferase-isomerase (EC 2.4.99.17). Genes: queA (SAMN05444158_1231, A0A1H1Q2K0)
  7-aminomethyl-7-carbaguanosine(34) in tRNA + S-adenosyl-L-methionine = epoxyqueuosine(34) in tRNA + adenine + L-methionine + 2 H(+) [RHEA:32155]
Member: epoxyqueuosine reductase (EC 1.17.99.6). Genes: queG (SAMN05444158_5257, A0A1H1Z768)
  epoxyqueuosine(34) in tRNA + AH2 = queuosine(34) in tRNA + A + H2O [RHEA:32159]
